A KEGG organism pathway
Organism: Fusarium venenatum (Eukaryotes > Fungi > Ascomycetes > Sordariomycetes)
The steps and any description are KEGG's general ones. This genome's genes are matched to them by orthology.

Reaction sequence 1 (genes listed for only part of it):
(1) L-Valine <=> 3-Methyl-2-oxobutanoic acid. L-Valine + 2-Oxoglutarate <=> 3-Methyl-2-oxobutanoic acid + L-Glutamate (R01214, EC 2.6.1.42). Catalysed by branched-chain amino acid aminotransferase: FVRRES_04185, FVRRES_07695, FVRRES_09241, FVRRES_12543, FVRRES_13224.
(2) 3-Methyl-2-oxobutanoic acid => 2-Dehydropantoate. 5,10-Methylenetetrahydrofolate + 3-Methyl-2-oxobutanoic acid + H2O <=> Tetrahydrofolate + 2-Dehydropantoate (R01226, EC 2.1.2.11). Catalysed by 3-methyl-2-oxobutanoate hydroxymethyltransferase: FVRRES_13465.
(3) 2-Dehydropantoate <=> (R)-Pantoate. (R)-Pantoate + NADP+ <=> 2-Dehydropantoate + NADPH + H+ (R02472, EC 1.1.1.169). Catalysed by 2-dehydropantoate 2-reductase: FVRRES_02961, FVRRES_05533, FVRRES_12557.
(4) New starting compound: L-Aspartate => beta-Alanine. Reaction R00489. No gene is listed for this step.
(5) (R)-Pantoate + beta-Alanine => Pantothenate. ATP + (R)-Pantoate + beta-Alanine <=> AMP + Diphosphate + Pantothenate (R02473, EC 6.3.2.1). Catalysed by pantoate--beta-alanine ligase: FVRRES_07251.

Reaction sequence 2 (genes listed for only part of it):
(1) Pantothenate => D-4'-Phosphopantothenate. ATP + Pantothenate <=> ADP + D-4'-Phosphopantothenate (R03018, EC 2.7.1.33). Catalysed by type II pantothenate kinase: FVRRES_02659, FVRRES_05313.
(2) D-4'-Phosphopantothenate => (R)-4'-Phosphopantothenoyl-L-cysteine. ATP + D-4'-Phosphopantothenate + L-Cysteine <=> AMP + Diphosphate + (R)-4'-Phosphopantothenoyl-L-cysteine (R04230, EC 6.3.2.51). Catalysed by phosphopantothenate---cysteine ligase (ATP): FVRRES_05453.
(3) (R)-4'-Phosphopantothenoyl-L-cysteine => Pantetheine 4'-phosphate. (R)-4'-Phosphopantothenoyl-L-cysteine <=> Pantetheine 4'-phosphate + CO2 (R03269, EC 4.1.1.36). Catalysed by phosphopantothenoylcysteine decarboxylase: FVRRES_07697.
(4) Pantetheine 4'-phosphate <=> Dephospho-CoA. Reaction R03035. No gene is listed for this step.
(5) Dephospho-CoA => CoA. ATP + Dephospho-CoA <=> ADP + CoA (R00130, EC 2.7.1.24). Catalysed by dephospho-CoA kinase: FVRRES_08558.

Further reactions:
3-Aminopropanal => beta-Alanine. 3-Aminopropanal + NAD+ + H2O <=> beta-Alanine + NADH + H+ (R00904, EC 1.2.1.3). Catalysed by aldehyde dehydrogenase (NAD+): FVRRES_00246, FVRRES_01236, FVRRES_02546, FVRRES_02674, FVRRES_02701, FVRRES_02797, FVRRES_07258, FVRRES_09395, FVRRES_10385.
CoA + Apo-[acyl-carrier protein] => Acyl-carrier protein + Adenosine 3',5'-bisphosphate. CoA + Apo-[acyl-carrier protein] <=> Adenosine 3',5'-bisphosphate + Acyl-carrier protein (R01625, EC 2.7.8.-). Catalysed by 4'-phosphopantetheinyl transferase: FVRRES_05426.
Pyruvate => (S)-2-Acetolactate. (S)-2-Acetolactate + CO2 <=> 2 Pyruvate (R00226, EC 2.2.1.6). Catalysed by acetolactate synthase I/II/III large subunit: FVRRES_01358; acetolactate synthase I/III small subunit: FVRRES_09905.
(S)-2-Acetolactate => (R)-2,3-Dihydroxy-3-methylbutanoate. (R)-2,3-Dihydroxy-3-methylbutanoate + NADP+ <=> (S)-2-Acetolactate + NADPH + H+ (R04439, EC 1.1.1.86). Catalysed by ketol-acid reductoisomerase: FVRRES_03543.
(R)-2,3-Dihydroxy-3-methylbutanoate => 3-Methyl-2-oxobutanoic acid. (R)-2,3-Dihydroxy-3-methylbutanoate <=> 3-Methyl-2-oxobutanoic acid + H2O (R04441, EC 4.2.1.9). Catalysed by dihydroxy-acid dehydratase: FVRRES_02436, FVRRES_03165.
Pantetheine => Pantetheine 4'-phosphate. ATP + Pantetheine <=> ADP + Pantetheine 4'-phosphate (R02971, EC 2.7.1.33). Catalysed by type II pantothenate kinase: FVRRES_02659, FVRRES_05313.
N-((R)-Pantothenoyl)-L-cysteine => (R)-4'-Phosphopantothenoyl-L-cysteine. ATP + N-((R)-Pantothenoyl)-L-cysteine <=> ADP + (R)-4'-Phosphopantothenoyl-L-cysteine (R04391, EC 2.7.1.33). Catalysed by type II pantothenate kinase: FVRRES_02659, FVRRES_05313.

Name of this pathway: Pantothenate and CoA biosynthesis - Fusarium venenatum
KEGG pathway fvn00770
Class: Metabolism > Metabolism of cofactors and vitamins

Modules complete in this genome:
Valine/isoleucine biosynthesis, pyruvate => valine / 2-oxobutanoate => isoleucine (M00019)
